Amino Acid Metabolism in Gracilimonas tropica DSM 19535
Subsystem of EMBL GEMs Gracilimonas tropica DSM 19535, a genome-scale metabolic model of Gracilimonas tropica DSM 19535. It holds 4 reactions and 2 genes.
The model file names no subsystems; reactions are grouped by the subsystem or pathway that their identifiers have in BiGG, VMH, KEGG or MetaCyc, so a group may be only a fragment of its pathway.

- L-Alanine + H2O + Nicotinamide adenine dinucleotide => H+ + Nicotinamide adenine dinucleotide - reduced + Ammonium + Pyruvate in the cytosol. L-alanine dehydrogenase (EC 1.4.1.1), encoded by WP_020404790.1.
- N2-Acetyl-L-ornithine + L-Glutamate <=> N-Acetyl-L-glutamate + Ornithine in the cytosol. Ornithine transacetylase (EC 2.3.1.35), encoded by WP_020404247.1.
- ATP + Coenzyme A + Indole 3 acetate => AMP + Diphosphate + S-2-(indol-3-yl)acetyl-CoA in the cytosol. Phenylacetate-CoA ligase (indoleacetate), no gene assigned.
- L-Homoserine + O-Phospho-L-serine => O-Phospho-L-homoserine + L-Serine in the cytosol. Phosphoserine:homoserine phosphotransferase, no gene assigned.